Eikenella corrodens NCTC10596
=============================

Carbohydrate-active enzymes of this genome, by CAZy family (locus or protein name [GenBank protein]).
Taxonomy ID: 539
Lineage: cellular organisms; Bacteria; Pseudomonadati; Pseudomonadota; Betaproteobacteria; Neisseriales; Neisseriaceae; Eikenella
Glycoside Hydrolases (GH) in 6 proteins; GlycosylTransferases (GT) in 20 proteins; Carbohydrate Esterases (CE) in 1 proteins; Carbohydrate-Binding Modules (CBM) in 5 proteins

GH3
  SAMEA4412678_01708 (NagZ) [SNW09940.1]
GH23
  SAMEA4412678_01917 [SNW10455.1]
  SAMEA4412678_00182 (SlT) [SNW06441.1]
GH23+CBM50+CBM50+CBM50
  SAMEA4412678_02087 (MltD) [SNW10682.1]
GH102
  SAMEA4412678_01384 (MltA) [SNW09325.1]
GH103
  SAMEA4412678_01683 (MltB) [SNW09890.1]
GT2
  SAMEA4412678_00504 [SNW07288.1]
  SAMEA4412678_00904 [SNW08172.1]
GT2+GT2
  SAMEA4412678_01510 (HyaD) [SNW09555.1]
GT9
  SAMEA4412678_01221 (RfaF) [SNW08776.1]
  SAMEA4412678_00967 (RfaC) [SNW08344.1]
GT19
  SAMEA4412678_00938 (LpxB) [SNW08263.1]
GT25
  SAMEA4412678_00548 (Lex1_1) [SNW07352.1]
  SAMEA4412678_00554 (Lex1_2) [SNW07360.1]
GT28
  SAMEA4412678_00476 (MurG) [SNW07245.1]
GT30
  SAMEA4412678_01160 (WaaA) [SNW08680.1]
GT32
  SAMEA4412678_00553 [SNW07359.1]
GT51
  SAMEA4412678_00253 (MrcA) [SNW06691.1]
  SAMEA4412678_00910 (PbpD) [SNW08189.1]
GT52
  SAMEA4412678_00506 (LsT) [SNW07291.1]
GT82
  SAMEA4412678_00546 [SNW07349.1]
GT104
  SAMEA4412678_01032 [SNW08453.1]
GT119
  SAMEA4412678_00477 (FtsW) [SNW07246.1]
  SAMEA4412678_01585 (MrdB) [SNW09701.1]
GTnc
  SAMEA4412678_00505 [SNW07289.1]
  SAMEA4412678_00509 [SNW07296.1]
CE11
  SAMEA4412678_00966 (LpxC) [SNW08341.1]
CBM13
  SAMEA4412678_00793 [SNW07865.1]
CBM50
  SAMEA4412678_00293 [SNW06779.1]
  SAMEA4412678_01030 (Nlpd_1) [SNW08450.1]
  SAMEA4412678_01746 (Nlpd_2) [SNW10067.1]